AMP biosynthesis via de novo pathway in Adhaeribacter pallidiroseus

Class: Purine metabolism. Proteins placed by automatic annotation (unreviewed entries).

Sub-pathway: AMP from IMP
Step 1 of 2: adenylosuccinate synthase (EC 6.3.4.4). Genes: purA (AHMF7616_00358, A0A369QAP9), purA (AHMF7616_00359, A0A369QDY5)
  IMP + L-aspartate + GTP = N(6)-(1,2-dicarboxyethyl)-AMP + GDP + phosphate + 2 H(+) [RHEA:15753]
Step 2 of 2: adenylosuccinate lyase (EC 4.3.2.2). Genes: purB (AHMF7616_01990, A0A369QJF9)
  (2S)-2-[5-amino-1-(5-phospho-beta-D-ribosyl)imidazole-4-carboxamido]succinate = 5-amino-1-(5-phospho-beta-D-ribosyl)imidazole-4-carboxamide + fumarate [RHEA:23920]
  N(6)-(1,2-dicarboxyethyl)-AMP = fumarate + AMP [RHEA:16853]
